(S)-3-hydroxy-3-methylglutaryl-CoA degradation in Ferrimonas lipolytica

Class: Metabolic intermediate metabolism. Proteins placed by automatic annotation (unreviewed entries).

Sub-pathway: acetoacetate from (S)-3-hydroxy-3-methylglutaryl-CoA
Step 1 of 1: hydroxymethylglutaryl-CoA lyase (EC 4.1.3.4). Genes: HER31_01170 (A0A6H1UAL3)
  (3S)-3-hydroxy-3-methylglutaryl-CoA = acetoacetate + acetyl-CoA [RHEA:24404]
